Organism: Asparagus officinalis
Source: MapMan bin assignment (PLAZA 5.0)

Genes assigned to this bin (2):
- evm.TU.AsparagusV1_05.78.V1.1
- evm.TU.AsparagusV1_07.1591.V1.1

MapMan bin: Chromatin organisation > nucleosome remodeling > CHD chromatin remodeling activities > CHD1-type chromatin remodeling factor (CHR5)
Identifier: 12.4.7.1
Parent bin: Chromatin organisation > nucleosome remodeling > CHD chromatin remodeling activities
